MapMan bin: Redox homeostasis > ascorbate-based redox regulation > ascorbate metabolism
Species: Digitaria exilis
Database: MapMan bin assignment (PLAZA 5.0)
Identifier: 10.5.6
Parent bin: Redox homeostasis > ascorbate-based redox regulation
Child terms with annotated genes: Redox homeostasis > ascorbate-based redox regulation > ascorbate metabolism > L-galactose biosynthesis pathway (24); Redox homeostasis > ascorbate-based redox regulation > ascorbate metabolism > L-gulose and D-gluconorate biosynthesis pathways (24)

Redox homeostasis > ascorbate-based redox regulation > ascorbate metabolism > L-galactose biosynthesis pathway (24):
- Dexi7A01G0023440
- Dexi8A01G0002360
- Dexi5A01G0008230
- Dexi5B01G0035640
- Dexi5A01G0035650
- Dexi7B01G0024060
- Dexi5B01G0008730
- Dexi3B01G0016340
- Dexi3A01G0005120
- Dexi5A01G0032420
- Dexi8A01G0014180
- Dexi8B01G0002150
- Dexi3B01G0002310
- Dexi3B01G0031140
- Dexi3A01G0029850
- Dexi3A01G0016020
- Dexi3B01G0005140
- Dexi6A01G0004160
- Dexi9A01G0040140
- Dexi9B01G0039250
- Dexi8A01G0002370
- Dexi5B01G0032560
- Dexi6B01G0003860
- Dexi8B01G0012930

Redox homeostasis > ascorbate-based redox regulation > ascorbate metabolism > L-gulose and D-gluconorate biosynthesis pathways (24):
Dexi1A01G0012300 Dexi1B01G0011710 Dexi2B01G0013040 Dexi3A01G0021810 Dexi3B01G0022410 Dexi4A01G0008110 Dexi4B01G0008450 Dexi6A01G0001610 Dexi6A01G0011700 Dexi6B01G0001400 Dexi6B01G0010020 Dexi8A01G0015210 Dexi8A01G0015220 Dexi8A01G0015250 Dexi8A01G0017840 Dexi8B01G0013500 Dexi8B01G0016140 Dexi9A01G0017840 Dexi9A01G0043890 Dexi9B01G0017510 Dexi9B01G0043130 DexiUA01G0003370 DexiUA01G0009970 DexiUA01G0022800
